# Two-component system - Dolosigranulum savutiense
KEGG pathway dst02020
Organism: Dolosigranulum savutiense (Prokaryotes > Bacteria > Bacilli > Dolosigranulum)
The steps and any description are KEGG's general ones. This genome's genes are matched to them by orthology.
Only part of this genome's gene assignments is listed here.
Class: Environmental Information Processing > Signal transduction

Interactions and regulation (reference wiring, genes placed by orthology)
* Key: -> activation, -| inhibition, => induced expression, =| repressed expression, --- binding, -+- dissociation, ..> indirect effect, -/- lost interaction, ... state change.
* VUQ06_06930 [liaR] => VUQ06_06930 [liaR]
* walK -> yycF (phosphorylation)

Genes
* wecB (VUQ06_00500): UDP-N-acetylglucosamine 2-epimerase (non-hydrolysing) [K01791; EC 5.1.3.14]
* glnA (VUQ06_07500): glutamine synthetase [K01915; EC 6.3.1.2]
* dnaA (VUQ06_04275): chromosomal replication initiator protein [K02313]
* rpoN (VUQ06_03335): RNA polymerase sigma-54 factor [K03092]
* rpoN (VUQ06_04655): RNA polymerase sigma-54 factor [K03092]
* VUQ06_06340: M15 family metallopeptidase [K07260; EC 3.4.17.14]
* walK (VUQ06_04125): two-component system, OmpR family, sensor histidine kinase VicK [K07652; EC 2.7.13.3]
* yycF (VUQ06_04130): two-component system, OmpR family, response regulator VicR [K07668]
* VUQ06_07215: ABC transporter permease [K09813]
* VUQ06_07220: ABC transporter ATP-binding protein [K09814; EC 7.6.2.-]
* VUQ06_06930: response regulator transcription factor [K11618]
* liaF (VUQ06_06920): lia operon protein LiaF [K11622]
* VUQ06_00995: ABC transporter ATP-binding protein [K11635]
* VUQ06_00990: ABC transporter permease [K11636]
* VUQ06_08390: HAMP domain-containing histidine kinase [K18940; EC 2.7.13.3]
* VUQ06_06950: lantibiotic protection ABC transporter ATP-binding subunit [K20490]
* VUQ06_06955: ABC transporter permease [K20491]
* VUQ06_06960: hypothetical protein [K20492]
